Organism: Seleniivibrio woodruffii. Proteins placed by automatic annotation (unreviewed entries).

Sub-pathway: protoheme from protoporphyrin-IX
Step 1 of 1: protoporphyrin ferrochelatase (EC 4.98.1.1); coproporphyrin ferrochelatase (EC 4.99.1.9). Genes: hemH (C8D98_1527, A0A4R1K8H6)
  heme b + 2 H(+) = protoporphyrin IX + Fe(2+) [RHEA:22584]
  Fe-coproporphyrin III + 2 H(+) = coproporphyrin III + Fe(2+) [RHEA:49572]

Pathway: protoheme biosynthesis (porphyrin-containing compound metabolism) in Seleniivibrio woodruffii.
